Phosphatidylethanolamine biosynthesis in Lentzea albidocapillata

Class: Phospholipid metabolism. Proteins placed by automatic annotation (unreviewed entries).

Sub-pathway: phosphatidylethanolamine from CDP-diacylglycerol
Step 2 of 2: phosphatidylserine decarboxylase (EC 4.1.1.65). Genes: psd (SAMN05660733_06908, A0A1W2FLN1)
  a 1,2-diacyl-sn-glycero-3-phospho-L-serine + H(+) = a 1,2-diacyl-sn-glycero-3-phosphoethanolamine + CO2 [RHEA:20828]
